Protein homeostasis > proteolysis > protease inhibitor activities > Serpin protease inhibitor
Panicum hallii, MapMan bin assignment (PLAZA 5.0)

Identifier: 19.4.6.1
Parent bin: Protein homeostasis > proteolysis > protease inhibitor activities

Genes assigned to this bin (10):
- Pahal.5G146800
- Pahal.5G419201
- Pahal.9G167000
- Pahal.7G337050
- Pahal.8G114300
- Pahal.7G233300
- Pahal.8G081300
- Pahal.8G215800
- Pahal.8G112550
- Pahal.9G166900
